Organism: Rattus norvegicus (translated from human by orthology)
Evidence: text mining, prediction, high-throughput screens or automatic expansion of pathway diagrams; not curated as such by hand

Text-mined or predicted regulation:
1. Transcription factors without a cited paper, each regulates transcription of [this gene product]: A0A8I5ZMQ8, E2f4, Ets1, Foxa1, Gata2, Gata3, Hnf4a, Mitf, Tfap2c [PAZAR, DoRothEA confidence D]; Bach2, Etv4, Pax8, Sox10 [ReMap, DoRothEA confidence D]; Gata6 [JASPAR, ReMap, DoRothEA confidence C]; Yy1 [ENCODE-proximal]

Target: Ate1
Identifier: A0A8I6AL43